L-kynurenine degradation in Eolophus roseicapilla

Class: Amino-acid degradation. Proteins placed by automatic annotation (unreviewed entries).

Sub-pathway: kynurenate from L-kynurenine
Step 1 of 2: kynurenine--oxoglutarate transaminase (EC 2.6.1.7); cysteine-S-conjugate beta-lyase (EC 4.4.1.13); kynurenine--glyoxylate transaminase (EC 2.6.1.63). Genes: Kyat3 (EOLROS_R04211, A0A851XKK7)
  L-kynurenine + 2-oxoglutarate = kynurenate + L-glutamate + H2O [RHEA:65560]
  an S-substituted L-cysteine + H2O = a thiol + pyruvate + NH4(+) [RHEA:18121]
  L-kynurenine + glyoxylate = kynurenate + glycine + H2O [RHEA:65896]
  3-hydroxy-L-kynurenine + glyoxylate = xanthurenate + glycine + H2O [RHEA:65900]
